Organism: Pseudomonas kuykendallii. Proteins placed by automatic annotation (unreviewed entries).

Sub-pathway: ADP-L-glycero-beta-D-manno-heptose from D-glycero-beta-D-manno-heptose 7-phosphate
Step 1 of 4: D-glycero-beta-D-manno-heptose-7-phosphate kinase (EC 2.7.1.167); D-glycero-beta-D-manno-heptose 1-phosphate adenylyltransferase (EC 2.7.7.70). Genes: hldE (SAMN05216287_1389, A0A1H2VZK2)
  D-glycero-beta-D-manno-heptose 7-phosphate + ATP = D-glycero-beta-D-manno-heptose 1,7-bisphosphate + ADP + H(+) [RHEA:27473]
  D-glycero-beta-D-manno-heptose 1-phosphate + ATP + H(+) = ADP-D-glycero-beta-D-manno-heptose + diphosphate [RHEA:27465]

Pathway: ADP-L-glycero-beta-D-manno-heptose biosynthesis (nucleotide-sugar biosynthesis) in Pseudomonas kuykendallii.
